Cell cycle organisation > mitosis and meiosis > sister chromatid separation > cohesin regulator complex > component SMC3/TTN7
Micromonas commoda, MapMan bin assignment (PLAZA 5.0)

Identifier: 13.3.4.1.2
Parent bin: Cell cycle organisation > mitosis and meiosis > sister chromatid separation > cohesin regulator complex

Genes assigned to this bin (1):
- MCO04G096
